Aminoacyl-tRNA biosynthesis in unclassified Prevotellaceae (metagenomic species pangenome msp_0547)
Subsystem of Gut microbiome atlas model msp_0547, a genome-scale metabolic model of unclassified Prevotellaceae (metagenomic species pangenome msp_0547). It holds 18 reactions.
The model file names no subsystems; reactions are grouped by the subsystem or pathway that their identifiers have in BiGG, VMH, KEGG or MetaCyc, so a group may be only a fragment of its pathway.

reaction | equation | compartment | EC | gene rule | PMID
L-Tyrosine:tRNA(Tyr) ligase (AMP-forming) | ATP + H+ + L-Tyrosine + tRNA(Tyr) -> PPi + AMP + L-Tyrosyl-tRNA(Tyr) | cytosol | 6.1.1.1 | - | -
L-Alanine:tRNA(Ala) ligase (AMP-forming) | ATP + L-Alanine + H+ + tRNA(Ala) -> PPi + AMP + L-Alanyl-tRNA | cytosol | 6.1.1.7 | - | -
L-Arginine:tRNA(Arg) ligase (AMP-forming) | ATP + L-Arginine + H+ + tRNA(Arg) -> PPi + AMP + L-Arginyl-tRNA | cytosol | 6.1.1.19 | - | -
L-Asparagine:tRNA(Asn) ligase (AMP-forming) | ATP + H+ + L-Asparagine + tRNA(Asn) -> PPi + AMP + Asn-tRNA(Asn) | cytosol | 6.1.1.22 | - | -
L-Cysteine:tRNA(Cys) ligase (AMP-forming) | ATP + H+ + L-Cysteine + tRNA(Cys) -> PPi + AMP + L-Cysteinyl-tRNA(Cys) | cytosol | 6.1.1.16 | - | -
L-Glutamine:tRNA(Gln) ligase (AMP-forming) | ATP + L-Glutamine + H+ + tRNA(Gln) -> PPi + AMP + Gln-tRNA(Gln) | cytosol | 6.1.1.18 | - | -
Glycine:tRNA(Gly) ligase (AMP-forming) | ATP + Glycine + H+ + tRNA(Gly) -> PPi + AMP + Glycyl-tRNA(Gly) | cytosol | 6.1.1.14 | - | -
L-Histidine:tRNA(His) ligase (AMP-forming) | ATP + H+ + L-Histidine + tRNA(His) -> PPi + AMP + L-Histidyl-tRNA(His) | cytosol | 6.1.1.21 | - | -
L-Isoleucine:tRNA(Ile) ligase (AMP-forming) | ATP + H+ + L-Isoleucine + tRNA(Ile) -> PPi + AMP + L-Isoleucyl-tRNA(Ile) | cytosol | 6.1.1.5 | - | -
L-Leucine:tRNA(Leu) ligase (AMP-forming) | ATP + H+ + L-Leucine + tRNA(Leu) -> PPi + AMP + L-Leucyl-tRNA | cytosol | 6.1.1.4 | - | -
L-Methionine:tRNAMet ligase (AMP-forming) | ATP + L-Methionine + H+ + tRNA(Met) -> PPi + AMP + L-Methionyl-tRNA | cytosol | 6.1.1.10 | - | -
L-Phenylalanine:tRNA(Ala) ligase (AMP-forming) | ATP + L-Phenylalanine + H+ + tRNA(Phe) -> PPi + AMP + L-Phenylalanyl-tRNA(Phe) | cytosol | 6.1.1.20 | - | -
L-Proline:tRNA(Pro) ligase (AMP-forming) | ATP + H+ + L-Proline + tRNA(Pro) -> PPi + AMP + L-Prolyl-tRNA(Pro) | cytosol | 6.1.1.15 | - | -
L-Serine:tRNA(Ser) ligase (AMP-forming) | ATP + L-Serine + tRNA(Ser) -> PPi + AMP + L-Seryl-tRNA(Ser) | cytosol | 6.1.1.11 | - | -
L-Threonine:tRNA(Thr) ligase (AMP-forming) | ATP + L-Threonine + tRNA(Thr) -> PPi + AMP + L-Threonyl-tRNA(Thr) | cytosol | 6.1.1.3 | - | -
L-Tryptophan -tRNA(Trp) ligase (AMP-forming) | ATP + L-Tryptophan + H+ + tRNA(Trp) -> PPi + AMP + L-Tryptophanyl-tRNA(Trp) | cytosol | 6.1.1.2 | - | -
L-Valine:tRNAVal ligase (AMP-forming) | ATP + H+ + L-Valine + tRNA(Val) -> PPi + AMP + L-Valyl-tRNA(Val) | cytosol | 6.1.1.9 | - | -
L-Aspartate:tRNA(Asp) ligase (AMP-forming) | ATP + L-Aspartate + H+ + tRNA(Asp) -> PPi + AMP + L-Aspartyl-tRNA(Asp) | cytosol | 6.1.1.12, 6.1.1.23 | - | -